Renal cell carcinoma - Tupaia chinensis (Chinese tree shrew)
KEGG pathway tup05211
Organism: Tupaia chinensis (Chinese tree shrew) (Eukaryotes > Animals > Mammals > Scandentia)
Derived from the reference map by orthology, which does not show that the pathway is active here.
Class: Human Diseases > Cancer: specific types

Renal cell cancer (RCC) accounts for ~3% of human malignancies and its incidence appears to be rising. Although most cases of RCC seem to occur sporadically, an inherited predisposition to renal cancer accounts for 1-4% of cases. RCC is not a single disease, it has several morphological subtypes. Conventional RCC (clear cell RCC) accounts for ~80% of cases, followed by papillary RCC (10-15%), chromophobe RCC (5%), and collecting duct RCC (<1%). Genes potentially involved in sporadic neoplasms of each particular type are VHL, MET, BHD, and FH respectively. In the absence of VHL, hypoxia-inducible factor alpha (HIF-alpha) accumulates, leading to production of several growth factors, including vascular endothelial growth factor and platelet-derived growth factor. Activated MET mediates a number of biological effects including motility, invasion of extracellular matrix, cellular transformation, prevention of apoptosis and metastasis formation. Loss of functional FH leads to accumulation of fumarate in the cell, triggering inhibition of HPH and preventing targeted pVHL-mediated degradation of HIF-alpha. BHD mutations cause the Birt-Hogg-Dube syndrome and its associated chromophobe, hybrid oncocytic, and conventional (clear cell) RCC.

Interactions and regulation (reference wiring, genes placed by orthology):
- Key: -> activation, -| inhibition, => induced expression, =| repressed expression, --- binding, -+- dissociation, ..> indirect effect, -/- lost interaction, ... state change.
- EP300/CREBBP --- HIF1A/EPAS1
- HIF1A/EPAS1 => SLC2A1; VEGFA; TGFB1/TGFB2/TGFB3; PDGFB; TGFA
- EGLN1/EGLN2/EGLN3 -> HIF1A/EPAS1
- ARNT/ARNT2 --- HIF1A/EPAS1
- HGF -> MET
- MET -> GAB1 (phosphorylation)
- MET -> GRB2
- GRB2 -> SOS2/SOS1
- GAB1 -> PIK3CA group (PIK3CA, PIK3CD, PIK3CB, PIK3R2, PIK3R3, PIK3R1, 106736453 [PIK3CA_B_D]); CRKL/CRK; PTPN11/102498455 [PTPN11]; GRB2
- PTPN11/102498455 [PTPN11] ..> MAPK3/MAPK1
- MAPK3/MAPK1 -> ETS1; JUN (phosphorylation)
- CRKL/CRK -> RAPGEF1
- RAPGEF1 -> RAP1A/RAP1B
- PIK3CA group ..> AKT2/AKT3/AKT1
- AKT2/AKT3/AKT1 -| BAD
- BRAF/RAF1/ARAF -> MAP2K1/MAP2K2 (phosphorylation)
- MAP2K1/MAP2K2 -> MAPK3/MAPK1 (phosphorylation)
- RAC1 -> PAK1 group (PAK1, PAK2, PAK3, PAK4, PAK5, PAK6)
- CDC42 -> PAK1 group
- Fumarate -| EGLN1/EGLN2/EGLN3

Genes:
- PIK3CA (102483329): phosphatidylinositol 4,5-bisphosphate 3-kinase catalytic subunit alpha isoform [K00922; EC 2.7.1.153]
- PIK3CD (102500530): phosphatidylinositol-4,5-bisphosphate 3-kinase catalytic subunit delta [K00922; EC 2.7.1.153]
- PIK3CB (102502163): phosphatidylinositol-4,5-bisphosphate 3-kinase catalytic subunit beta [K00922; EC 2.7.1.153]
- 106736453: phosphatidylinositol 4,5-bisphosphate 3-kinase catalytic subunit alpha isoform-like [K00922; EC 2.7.1.153]
- FH (102479916): fumarate hydratase [K01679; EC 4.2.1.2]
- BAD (102498069): BCL2 associated agonist of cell death [K02158]
- PIK3R2 (102469401): phosphoinositide-3-kinase regulatory subunit 2 [K02649]
- PIK3R3 (102484444): phosphoinositide-3-kinase regulatory subunit 3 [K02649]
- PIK3R1 (102484500): phosphoinositide-3-kinase regulatory subunit 1 [K02649]
- ETS1 (102483908): ETS proto-oncogene 1, transcription factor [K02678]
- HRAS (102493230): HRas proto-oncogene, GTPase [K02833]
- SOS2 (102477222): SOS Ras/Rho guanine nucleotide exchange factor 2 [K03099]
- SOS1 (102494629): SOS Ras/Rac guanine nucleotide exchange factor 1 [K03099]
- RBX1 (102468598): ring-box 1 [K03868; EC 2.3.2.32]
- CUL2 (102499820): cullin 2 [K03870]
- VHL (102486323): von Hippel-Lindau disease tumor supressor [K03871]
- TCEB1 (102494814): elongin-C [K03872]
- ELOB (102468691): elongin-B [K03873]
- RAP1A (102475072): RAP1A, member of RAS oncogene family [K04353]
- GRB2 (102493080): growth factor receptor bound protein 2 [K04364]
- BRAF (102477389): B-Raf proto-oncogene, serine/threonine kinase [K04365; EC 2.7.11.1]
- RAF1 (102497488): Raf-1 proto-oncogene, serine/threonine kinase [K04366; EC 2.7.11.1]
- MAP2K1 (102476496): mitogen-activated protein kinase kinase 1 [K04368; EC 2.7.12.2]
- MAP2K2 (102483700): mitogen-activated protein kinase kinase 2 [K04369; EC 2.7.12.2]
- MAPK3 (102483057): mitogen-activated protein kinase 3 [K04371; EC 2.7.11.24]
- MAPK1 (102496453): mitogen-activated protein kinase 1 [K04371; EC 2.7.11.24]
- RAC1 (102479102): ras-related C3 botulinum toxin substrate 1 (rho family, small GTP binding protein Rac1) [K04392]
- CDC42 (102488344): cell division cycle 42 [K04393]
- PAK1 (102495430): p21 (RAC1) activated kinase 1 [K04409; EC 2.7.11.1]
- PAK2 (102472173): p21 (RAC1) activated kinase 2 [K04410; EC 2.7.11.1]
- CRKL (102482865): CRK like proto-oncogene, adaptor protein [K04438]
- CRK (102486599): CRK proto-oncogene, adaptor protein [K04438]
- JUN (102496870): Jun proto-oncogene, AP-1 transcription factor subunit [K04448]
- AKT2 (102472172): AKT serine/threonine kinase 2 [K04456; EC 2.7.11.1]
- AKT3 (102474297): AKT serine/threonine kinase 3 [K04456; EC 2.7.11.1]
- AKT1 (102492771): AKT serine/threonine kinase 1 [K04456; EC 2.7.11.1]
- EP300 (102468175): E1A binding protein p300 [K04498; EC 2.3.1.48]
- CREBBP (102484800): CREB binding protein [K04498; EC 2.3.1.48]
- MET (102485847): MET proto-oncogene, receptor tyrosine kinase [K05099; EC 2.7.10.1]
- VEGFA (102499303): vascular endothelial growth factor A [K05448]
- HGF (102483689): hepatocyte growth factor [K05460]
- PAK3 (102500036): p21 (RAC1) activated kinase 3 [K05733; EC 2.7.11.1]
- PAK4 (102499692): p21 (RAC1) activated kinase 4 [K05734; EC 2.7.11.1]
- PAK6 (102493316): p21 (RAC1) activated kinase 6 [K05735; EC 2.7.11.1]
- PAK5 (102474805): p21 (RAC1) activated kinase 5 [K05736; EC 2.7.11.1]
- RAPGEF1 (102490444): Rap guanine nucleotide exchange factor 1 [K06277]
- CDKN1A (102490159): cyclin dependent kinase inhibitor 1A [K06625]
- PTPN11 (102485136): protein tyrosine phosphatase, non-receptor type 11 [K07293; EC 3.1.3.48]
- 102498455: tyrosine-protein phosphatase non-receptor type 11-like [K07293; EC 3.1.3.48]
- SLC2A1 (102472725): solute carrier family 2 member 1 [K07299]
- KRAS (102500069): KRAS proto-oncogene, GTPase [K07827]
- NRAS (102496534): neuroblastoma RAS viral oncogene homolog [K07828]
- RAP1B (102472381): RAP1B, member of RAS oncogene family [K07836]
- HIF1A (102486959): hypoxia inducible factor 1 alpha subunit [K08268]
- TGFA (102497817): transforming growth factor alpha [K08774]
- ARAF (102493239): A-Raf proto-oncogene, serine/threonine kinase [K08845; EC 2.7.11.1]
- EPAS1 (102500928): endothelial PAS domain protein 1 [K09095]
- ARNT (102503401): aryl hydrocarbon receptor nuclear translocator [K09097]
- TFE3 (102492524): transcription factor binding to IGHM enhancer 3 [K09105]
- EGLN1 (102482051): egl-9 family hypoxia inducible factor 1 [K09592; EC 1.14.11.29]
- EGLN2 (102483132): egl-9 family hypoxia inducible factor 2 [K09592; EC 1.14.11.29]
- EGLN3 (102502105): egl-9 family hypoxia inducible factor 3 [K09592; EC 1.14.11.29]
- GAB1 (102497468): GRB2 associated binding protein 1 [K09593]
- FLCN (102502763): folliculin [K09594]
- PRCC (102473846): proline-rich protein PRCC [K13105]
- TGFB1 (102488524): transforming growth factor beta 1 [K13375]
- TGFB2 (102500482): transforming growth factor beta 2 [K13376]
- TGFB3 (102497029): transforming growth factor beta 3 [K13377]
- ARNT2 (102489694): aryl hydrocarbon receptor nuclear translocator 2 [K15589]
- PDGFB (102482500): platelet derived growth factor subunit B [K17386]
